Molybdopterin biosynthesis in Rahnella sikkimica

Class: Cofactor biosynthesis. Proteins placed by automatic annotation (unreviewed entries).

Member: molybdopterin synthase (EC 2.8.1.12). Genes: moaE (BV494_10500, A0A2L1UR10)
  2 [molybdopterin-synthase sulfur-carrier protein]-C-terminal-Gly-aminoethanethioate + cyclic pyranopterin phosphate + H2O = molybdopterin + 2 [molybdopterin-synthase sulfur-carrier protein]-C-terminal Gly-Gly + 2 H(+) [RHEA:26333]
Member: molybdopterin adenylyltransferase (EC 2.7.7.75). Genes: BV494_13735 (A0A2L1USJ7)
  molybdopterin + ATP + H(+) = adenylyl-molybdopterin + diphosphate [RHEA:31331]
Member: molybdopterin molybdotransferase (EC 2.10.1.1). Genes: BV494_02315 (A0A2L1ULM2)
  adenylyl-molybdopterin + molybdate = Mo-molybdopterin + AMP + H(+) [RHEA:35047]
Member: GTP 3',8-cyclase (EC 4.1.99.22). Genes: moaA (BV494_10520, A0A2L1UQY2)
  GTP + AH2 + S-adenosyl-L-methionine = (8S)-3',8-cyclo-7,8-dihydroguanosine 5'-triphosphate + 5'-deoxyadenosine + L-methionine + A + H(+) [RHEA:49576]
Member: cyclic pyranopterin monophosphate synthase (EC 4.6.1.17). Genes: moaC (BV494_10510, A0A2L1UQX3)
  (8S)-3',8-cyclo-7,8-dihydroguanosine 5'-triphosphate = cyclic pyranopterin phosphate + diphosphate [RHEA:49580]
Other members. Genes: BV494_10515 (A0A2L1UQX4), moaD (BV494_10505, A0A2L1URB8)
